EMBL GEMs Alcanivorax pacificus W11 5: Alternate Carbon Metabolism
Organism: Alcanivorax pacificus W11 5
47 reactions and 44 genes.
The model file names no subsystems; reactions are grouped by the subsystem or pathway that their identifiers have in BiGG, VMH, KEGG or MetaCyc, so a group may be only a fragment of its pathway.

reaction | equation | compartment | EC | gene rule | PMID
2hh24dd hydratase | H2O + 2-Hydroxyhepta-2-4-dienedioate => 2,4-Dihydroxyhept-2-enedioate | cytosol | - | WP_008740470.1 | -
2,4-dihydroxyhept-2-ene-1,7-dioic acid aldolase | 2,4-Dihydroxyhept-2-enedioate => Pyruvate + Succinic semialdehyde | cytosol | 4.1.2.52 | - | -
Methylisocitrate lyase | Methylisocitrate <=> Pyruvate + Succinate | cytosol | 4.1.3.30 | WP_008735538.1 | -
3-oxoacid CoA-transferase (Succinyl-CoA: 3-methylbutanoate) | Succinyl-CoA + 3-Methylbutanoic acid <=> Succinate + Isovaleryl-CoA | cytosol | - | WP_041025966.1 | -
4-methyl-2-oxopentaoate dehydrogenase (ferredoxin) | 4-Methyl-2-oxopentanoate + CoA + Ferredoxin (oxidized form 4:2) <=> CO2 + H+ + Isovaleryl-CoA + Ferredoxin (reduced form 4:2) | cytosol | - | - | -
3-methyl-2-oxopentanoate dehydrogenase (ferredoxin) | (S)-3-Methyl-2-oxopentanoate + CoA + Ferredoxin (oxidized form 4:2) <=> CO2 + H+ + 2-Methylbutanoyl-CoA + Ferredoxin (reduced form 4:2) | cytosol | - | - | -
3-hydroxycinnamate hydroxylase | 3-hydroxycinnamic acid + H+ + NADH + O2 => 2,3-dihydroxicinnamic acid + H2O + NAD+ | cytosol | 1.14.13.127 | WP_082027637.1 | -
2,3-dihydroxycinnamate 1,2-dioxygenase | 2,3-dihydroxicinnamic acid + O2 => H+ + 2-hydroxy-6-ketononatrienedioate | cytosol | 1.13.11.16 | - | -
2-hydroxy-6-ketononotrienedioate hydrolase | H2O + 2-hydroxy-6-ketononatrienedioate => Fumarate + H+ + 2-Oxopent-4-enoate | cytosol | 3.7.1.14 | WP_008732995.1 or WP_008735980.1 | -
2-oxopent-4-enoate hydratase | H2O + 2-Oxopent-4-enoate => 4-Hydroxy-2-oxopentanoate | cytosol | 4.2.1.80 | WP_008740470.1 or WP_041025961.1 | -
4-hydroxy-2-oxopentanoate aldolase | 4-Hydroxy-2-oxopentanoate => Acetaldehyde + Pyruvate | cytosol | 4.1.3.39 | WP_041025963.1 or WP_041026008.1 | -
Aldehyde dehydrogenase (acetaldehyde, NAD) | Acetaldehyde + H2O + NAD+ => Acetate + 2 H+ + NADH | cytosol | 1.2.1.5 | WP_008735572.1 or WP_008739253.1 or WP_008740423.1 | -
Aldehyde dehydrogenase (acetaldehyde, NADP) | Acetaldehyde + H2O + NADP+ => Acetate + 2 H+ + NADPH | cytosol | 1.2.1.5 | WP_008739253.1 | -
3-(3-hydroxy-phenyl)propionate hydroxylase | 3-(3-hydroxy-phenyl)propionate + H+ + NADH + O2 => 3-(2,3-Dihydroxyphenyl)propanoate + H2O + NAD+ | cytosol | 1.14.13.127 | WP_082027637.1 | -
2,3-dihydroxypheylpropionate 1,2-dioxygenase | 3-(2,3-Dihydroxyphenyl)propanoate + O2 => H+ + 2-Hydroxy-6-oxonona-2,4-diene-1,9-dioate | cytosol | 1.13.11.16 | - | -
2-hydroxy-6-ketonona-2,4-dienedioic acid hydrolase | H2O + 2-Hydroxy-6-oxonona-2,4-diene-1,9-dioate => H+ + 2-Oxopent-4-enoate + Succinate | cytosol | 3.7.1.14 | WP_008732995.1 or WP_008735980.1 | -
5-dehydro-D-gluconate reductase | 5-Dehydro-D-gluconate + H+ + NADPH <=> D-Gluconate + NADP+ | cytosol | 1.1.1.69 | WP_008732959.1 | -
Arabinose-5-phosphate isomerase | D-Ribulose 5-phosphate <=> D-Arabinose 5-phosphate | cytosol | 5.3.1.13 | WP_008738289.1 | -
N-acetylmuramate 6-phosphate hydrolase | N-acetylmuramate 6-phosphate + H2O => N-Acetyl-D-glucosamine 6-phosphate + D-Lactate | cytosol | 4.2.1.126 | - | -
N-acetylmannosamine 6-phosphate epimerase | N-Acetyl-D-mannosamine 6-phosphate <=> N-Acetyl-D-glucosamine 6-phosphate | cytosol | 5.1.3.9 | - | -
Alcohol dehydrogenase (methanol) | Methanol + NAD+ <=> Formaldehyde + H+ + NADH | cytosol | 1.1.1.244 | WP_008739234.1 | -
Alcohol dehydrogenase (glycerol) | D-Glyceraldehyde + H+ + NADH <=> Glycerol + NAD+ | cytosol | 1.1.1.72 | WP_008739234.1 or WP_041025897.1 | -
Glycerol kinase | ATP + Glycerol => ADP + Glycerol 3-phosphate + H+ | cytosol | 2.7.1.30 | WP_008737926.1 | -
Glycerol-3-phosphate dehydrogenase (NADP) | Glycerol 3-phosphate + NADP+ <=> Dihydroxyacetone phosphate + H+ + NADPH | cytosol | 1.1.1.94 | WP_008735859.1 | -
Alcohol dehydrogenase (butanol) | NAD+ + Butanol <=> Butanal + H+ + NADH | cytosol | 1.1.1, 1.1.1.- | WP_008739234.1 | -
Aldehyde dehydrogenase (phenylacetaldehyde, NAD) | H2O + NAD+ + Phenylacetaldehyde <=> 2 H+ + NADH + Phenylacetic acid | cytosol | 1.2.1.5 | WP_008735572.1 | -
Aldehyde dehydrogenase (propanal, NADP) | H2O + NADP+ + Propanal => 2 H+ + NADPH + Propionate (n-C3:0) | cytosol | - | WP_008739253.1 | -
Acetate-CoA ligase (ADP-forming) | ATP + CoA + Propionate (n-C3:0) => ADP + Phosphate + Propanoyl-CoA | cytosol | 6.2.1.13 | WP_035203336.1 | -
2-methylcitrate synthase | H2O + Oxaloacetate + Propanoyl-CoA => 2-Methylcitrate + CoA + H+ | cytosol | 2.3.3.5 | WP_008735539.1 | -
2-methylcitrate dehydratase | 2-Methylcitrate => Cis-2-Methylaconitate + H2O | cytosol | 4.2.1.79 | WP_008735542.1 | -
2-methylisocitrate dehydratase | Cis-2-Methylaconitate + H2O <=> Methylisocitrate | cytosol | 4.2.1.99 | WP_008735386.1 or WP_008735540.1 or WP_008737902.1 | -
N-acetyl-D-mannosamine kinase | N-Acetyl-D-mannosamine + ATP => N-Acetyl-D-mannosamine 6-phosphate + ADP + H+ | cytosol | 2.7.1.60 | - | -
L-fucose isomerase | D Arabinose <=> D-Ribulose | cytosol | 5.3.1.3 | WP_008737013.1 | -
3,5-cyclic-nucleotide phosphodiesterase | H2O + Cyclic diguanosine monophosphate => H+ + 5-Phosphoguanylyl(3->5)guanosine | cytosol | - | WP_008733536.1 or WP_008734431.1 or WP_008734588.1 or WP_008735607.1 or WP_052269226.1 or WP_082027598.1 or WP_082027633.1 | -
Formyl-CoA Transferase | Formyl-CoA + Oxalate <=> Formate + Oxalyl-CoA | cytosol | 2.8.3.16 | WP_008738966.1 or WP_008739133.1 | -
Fructose-1-phosphate kinase | ATP + D-Fructose 1-phosphate => ADP + D-Fructose 1,6-bisphosphate + H+ | cytosol | 2.7.1.56 | - | -
Hydroxypyruvate isomerase | Hydroxypyruvate <=> 2-Hydroxy-3-oxopropanoate | cytosol | 5.3.1.22 | - | -
Tartronate semialdehyde reductase | 2-Hydroxy-3-oxopropanoate + H+ + NADH <=> (R)-Glycerate + NAD+ | cytosol | 1.1.1.60 | WP_008735827.1 | -
Hydroxypyruvate reductase (NADH) | H+ + Hydroxypyruvate + NADH => (R)-Glycerate + NAD+ | cytosol | 1.1.1.81 | WP_008733020.1 | -
Lactaldehyde dehydrogenase | H2O + L-Lactaldehyde + NAD+ => 2 H+ + L-Lactate + NADH | cytosol | 1.2.1.22 | WP_041025897.1 | -
Lacaldehyde reductase (S-propane-1,2-diol forming) | H+ + L-Lactaldehyde + NADH <=> (S)-Propane-1,2-diol + NAD+ | cytosol | 1.1.1.77 | WP_008735572.1 or WP_008739234.1 | -
Malate decarboxylating oxidoreductase (decarboxylating) | D-Malate + NAD+ => CO2 + NADH + Pyruvate | cytosol | 1.1.1.83 | WP_008738208.1 | -
Phosphoglycolate phosphatase | 2-Phosphoglycolate + H2O => Glycolate + Phosphate | cytosol | 3.1.3.18 | WP_008735052.1 | -
Phosphomannomutase | D-Mannose 1-phosphate <=> D-Mannose 6-phosphate | cytosol | 5.4.2.8 | WP_008735152.1 or WP_008739051.1 | -
Mannose 6-phosphate phosphatase | H2O + D-Mannose 6-phosphate => D-Mannose + Phosphate | cytosol | - | WP_008735826.1 | -
Hexokinase (D-mannose:ATP) | ATP + D-Mannose => ADP + H+ + D-Mannose 6-phosphate | cytosol | 2.7.1.7 | - | -
UDPglucose 4-epimerase | UDPglucose <=> UDPgalactose | cytosol | 5.1.3.2 | WP_008735857.1 or WP_008736939.1 or WP_035203980.1 | -

Genes: WP_008740470.1, WP_082027637.1, WP_008732959.1, WP_008738289.1, WP_035203336.1, WP_008739234.1, WP_041025897.1, WP_008735572.1, WP_008739253.1, WP_008740423.1, WP_008737013.1, WP_008733536.1, WP_008734431.1, WP_008734588.1, WP_008735607.1, WP_052269226.1, WP_082027598.1, WP_082027633.1, WP_008738966.1, WP_008739133.1, WP_008735859.1, WP_008737926.1, WP_008732995.1, WP_008735980.1, WP_041025963.1, WP_041026008.1, WP_008733020.1, WP_008738208.1, WP_008735542.1, WP_008735538.1, WP_008735539.1, WP_008735386.1, WP_008735540.1, WP_008737902.1, WP_008735826.1, WP_041025966.1, WP_041025961.1, WP_008735052.1, WP_008735152.1, WP_008739051.1, WP_008735827.1, WP_008735857.1, WP_008736939.1, WP_035203980.1